MapMan bin: Coenzyme metabolism > iron-sulfur cluster assembly machinery > mitochondrial ISC system > export machinery
Species: Fragaria vesca
Database: MapMan bin assignment (PLAZA 5.0)
Identifier: 7.11.2.3
Parent bin: Coenzyme metabolism > iron-sulfur cluster assembly machinery > mitochondrial ISC system
Child terms with annotated genes: Coenzyme metabolism > iron-sulfur cluster assembly machinery > mitochondrial ISC system > export machinery > transport protein (ATM) (1); Coenzyme metabolism > iron-sulfur cluster assembly machinery > mitochondrial ISC system > export machinery > sulfhydryl oxidase (ERV1) (1)

Coenzyme metabolism > iron-sulfur cluster assembly machinery > mitochondrial ISC system > export machinery > transport protein (ATM) (1):
- FvH4_3g41120

Coenzyme metabolism > iron-sulfur cluster assembly machinery > mitochondrial ISC system > export machinery > sulfhydryl oxidase (ERV1) (1):
FvH4_2g03990
